Organism: Acetobacter oeni. Proteins placed by automatic annotation (unreviewed entries).

Other members. Genes: efp (AOE01nite_20250, A0A511XLI2)

Pathway: polypeptide chain elongation (protein biosynthesis) in Acetobacter oeni.
